Lanosterol biosynthesis in Fonsecaea monophora

Class: Terpene metabolism. Proteins placed by automatic annotation (unreviewed entries).

Sub-pathway: lanosterol from farnesyl diphosphate
Step 2 of 3: squalene monooxygenase (EC 1.14.14.17). Genes: AYO21_08069 (A0A177F1K1)
  squalene + reduced [NADPH--hemoprotein reductase] + O2 = (S)-2,3-epoxysqualene + oxidized [NADPH--hemoprotein reductase] + H2O + H(+) [RHEA:25282]
